Galactose metabolism - Frankia alni
KEGG pathway fal00052
Organism: Frankia alni (Prokaryotes > Bacteria > Actinomycetota > Frankia)
The steps and any description are KEGG's general ones. This genome's genes are matched to them by orthology.
Class: Metabolism > Carbohydrate metabolism

[Galactose degradation, Leloir pathway, galactose => alpha-D-glucose-1P (module M00632, complete in this genome)]
Step 1: D-Galactose <=> alpha-D-Galactose (R10619, EC 5.1.3.3). Catalysed by aldose 1-epimerase: FRAAL2426.
Step 2: alpha-D-Galactose => alpha-D-Galactose 1-phosphate. ATP + alpha-D-Galactose <=> ADP + alpha-D-Galactose 1-phosphate (R01092, EC 2.7.1.6). Catalysed by galactokinase: galK (FRAAL5626).
Step 3: alpha-D-Galactose 1-phosphate + UDP-glucose <=> UDP-alpha-D-galactose + D-Glucose 1-phosphate. UDP-glucose + alpha-D-Galactose 1-phosphate <=> D-Glucose 1-phosphate + UDP-alpha-D-galactose (R00955, EC 2.7.7.12). Catalysed by UDPglucose--hexose-1-phosphate uridylyltransferase: galT (FRAAL5627).
Step 4: UDP-alpha-D-galactose <=> UDP-glucose. UDP-glucose <=> UDP-alpha-D-galactose (R00291, EC 5.1.3.2). Catalysed by UDP-glucose 4-epimerase: FRAAL0508, galE (FRAAL0977), FRAAL1490, FRAAL3239, galE (FRAAL5746), FRAAL6008.

[Further reactions]
* D-Tagatose 6-phosphate <=> D-Tagatose 1,6-bisphosphate. D-Tagatose 6-phosphate + ATP <=> D-Tagatose 1,6-bisphosphate + ADP (R03236, EC 2.7.1.11). Catalysed by 6-phosphofructokinase 1: FRAAL4376; ATP-dependent phosphofructokinase / diphosphate-dependent phosphofructokinase: pfkA (FRAAL5084).
* D-Tagatose 6-phosphate <=> D-Tagatose 1,6-bisphosphate. CTP + D-Tagatose 6-phosphate <=> CDP + D-Tagatose 1,6-bisphosphate (R03237, EC 2.7.1.11). Catalysed by 6-phosphofructokinase 1: FRAAL4376.
* D-Tagatose 6-phosphate <=> D-Tagatose 1,6-bisphosphate. UTP + D-Tagatose 6-phosphate <=> UDP + D-Tagatose 1,6-bisphosphate (R03238, EC 2.7.1.11). Catalysed by 6-phosphofructokinase 1: FRAAL4376.
* D-Tagatose 6-phosphate <=> D-Tagatose 1,6-bisphosphate. ITP + D-Tagatose 6-phosphate <=> IDP + D-Tagatose 1,6-bisphosphate (R03239, EC 2.7.1.11). Catalysed by 6-phosphofructokinase 1: FRAAL4376.
* alpha-D-Glucose <=> alpha-D-Glucose 6-phosphate. ATP + alpha-D-Glucose <=> ADP + alpha-D-Glucose 6-phosphate (R01786, EC 2.7.1.2). Catalysed by glucokinase: FRAAL5091, FRAAL5876.
* alpha-D-Galactosyl-(1->3)-1D-myo-inositol <=> D-Galactose + myo-Inositol. alpha-D-Galactosyl-(1->3)-1D-myo-inositol + H2O <=> myo-Inositol + D-Galactose (R01194, EC 3.2.1.22). Catalysed by alpha-galactosidase: melA (FRAAL4014).
* Raffinose => Sucrose. Raffinose + H2O <=> D-Galactose + Sucrose (R01103, EC 3.2.1.22). Catalysed by alpha-galactosidase: melA.
* Sucrose => D-Glucose + D-Fructose. Sucrose + H2O <=> D-Fructose + D-Glucose (R00801, EC 3.2.1.20). Catalysed by alpha-glucosidase: aglA (FRAAL1845).
* Melibiose => D-Galactose + D-Glucose. Melibiose + H2O <=> D-Galactose + D-Glucose (R01101, EC 3.2.1.22). Catalysed by alpha-galactosidase: melA.
* Stachyose => D-Galactose + Raffinose. Stachyose + H2O <=> Raffinose + D-Galactose (R03634, EC 3.2.1.22). Catalysed by alpha-galactosidase: melA.
* D-Gal alpha 1->6D-Gal alpha 1->6D-Glucose => Melibiose + D-Galactose. D-Gal alpha 1->6D-Gal alpha 1->6D-Glucose + H2O <=> D-Galactose + Melibiose (R05549, EC 3.2.1.22). Catalysed by alpha-galactosidase: melA.
* D-Glucose 1-phosphate <=> UDP-glucose. UTP + D-Glucose 1-phosphate <=> Diphosphate + UDP-glucose (R00289, EC 2.7.7.9). Catalysed by UTP--glucose-1-phosphate uridylyltransferase: galU (FRAAL6397).
* D-Glucose 1-phosphate <=> alpha-D-Glucose 6-phosphate (R00959, EC 5.4.2.2). Catalysed by phosphoglucomutase: pgm (FRAAL1935).
* 3-beta-D-Galactosyl-sn-glycerol <=> Glycerol + D-Galactose. 3-beta-D-Galactosyl-sn-glycerol + H2O <=> D-Galactose + Glycerol (R01104, EC 3.2.1.22). Catalysed by alpha-galactosidase: melA.
* Epimelibiose <=> D-Mannose + D-Galactose. Epimelibiose + H2O <=> D-Mannose + D-Galactose (R01329, EC 3.2.1.22). Catalysed by alpha-galactosidase: melA.
* Melibiitol <=> D-Sorbitol + D-Galactose. Melibiitol + H2O <=> D-Sorbitol + D-Galactose (R02926, EC 3.2.1.22). Catalysed by alpha-galactosidase: melA.

[Modules complete in this genome]
* Galactose degradation, Leloir pathway, galactose => alpha-D-glucose-1P (M00632)
* UDP-Gal biosynthesis, Gal => UDP-Gal (M00554)
